Organism: Petunia axillaris
Source: MapMan bin assignment (PLAZA 5.0)

Global genome (8):
Peaxi162Scf00305g00616, Peaxi162Scf00577g00213, Peaxi162Scf00213g01216, Peaxi162Scf00450g00419, Peaxi162Scf00155g01114, Peaxi162Scf00296g01317, Peaxi162Scf00116g00214, Peaxi162Scf00305g00615

Transcription-coupled (6):
Peaxi162Scf00120g00088, Peaxi162Scf00160g00527, Peaxi162Scf00203g00110, Peaxi162Scf00259g00009, Peaxi162Scf00519g00212, Peaxi162Scf00786g00012

Multi-functional TFIIh complex (13):
Peaxi162Scf00689g00225 Peaxi162Scf00161g01216 Peaxi162Scf00876g00022 Peaxi162Scf00074g02034 Peaxi162Scf00078g00627 Peaxi162Scf00765g00313 Peaxi162Scf00272g00827 Peaxi162Scf00736g00425 Peaxi162Scf00074g02032 Peaxi162Scf00876g00023 Peaxi162Scf00106g02220 Peaxi162Scf00212g00616 Peaxi162Scf00051g00316

XPF-ERCC1 endonuclease complex (2):
Peaxi162Scf00274g00026 Peaxi162Scf00301g00615

Endonuclease (1):
Peaxi162Scf00368g00115

MapMan bin: DNA damage response > nucleotide excision repair (NER)
Identifier: 14.6
Parent bin: DNA damage response
Child terms with annotated genes: DNA damage response > nucleotide excision repair (NER) > global genome nucleotide excision repair (GG-NER) (8); DNA damage response > nucleotide excision repair (NER) > transcription-coupled nucleotide excision repair (TC-NER) (6); DNA damage response > nucleotide excision repair (NER) > multi-functional TFIIh complex (13); DNA damage response > nucleotide excision repair (NER) > XPF-ERCC1 DNA repair endonuclease complex (2); DNA damage response > nucleotide excision repair (NER) > DNA repair endonuclease (XPG) (1)
